L-cysteine biosynthesis in Marivirga tractuosa DSM 4126

Class: Amino-acid biosynthesis. Proteins placed by automatic annotation (unreviewed entries).

Sub-pathway: L-cysteine from L-homocysteine and L-serine
Step 1 of 2: cystathionine beta-synthase (EC 4.2.1.22). Genes: Ftrac_0803 (E4TSI5)
  L-homocysteine + L-serine = L,L-cystathionine + H2O [RHEA:10112]

Sub-pathway: L-cysteine from L-serine
Step 2 of 2: cysteine synthase (EC 2.5.1.47). Genes: Ftrac_0041 (E4TUT0)
  O-acetyl-L-serine + hydrogen sulfide = L-cysteine + acetate [RHEA:14829]

Not placed at a step:
Other members. Genes: Ftrac_0044 (E4TUT3)
